Organism: Tripterygium wilfordii
Source: MapMan bin assignment (PLAZA 5.0)

Genes assigned to this bin (6):
TWI18G1322, TWI32G1260, TWI34G0982, TWI36G0218, TWI36G1538, TWI53G1479

MapMan bin: Solute transport > carrier-mediated transport > DMT superfamily > solute transporter (TPPT)
Identifier: 24.2.1.7
Parent bin: Solute transport > carrier-mediated transport > DMT superfamily
